# Amino sugar and nucleotide sugar metabolism - Neisseria brasiliensis
KEGG pathway nbl00520
Organism: Neisseria brasiliensis (Prokaryotes > Bacteria > Betaproteobacteria > Neisseria)
The steps and any description are KEGG's general ones. This genome's genes are matched to them by orthology.
Class: Metabolism > Glycan biosynthesis and metabolism

[UDP-MurNAc biosynthesis, Fru-6P => UDP-MurNAc (module M00995, complete in this genome)]
Step 1: D-Fructose 6-phosphate => D-Glucosamine 6-phosphate. L-Glutamine + D-Fructose 6-phosphate <=> L-Glutamate + D-Glucosamine 6-phosphate (R00768, EC 2.6.1.16). Catalysed by glutamine---fructose-6-phosphate transaminase (isomerizing): glmS (GJV52_06065).
Step 2: D-Glucosamine 6-phosphate <=> alpha-D-Glucosamine 1-phosphate. alpha-D-Glucosamine 1-phosphate <=> D-Glucosamine 6-phosphate (R02060, EC 5.4.2.10). Catalysed by phosphoglucosamine mutase: glmM (GJV52_01835).
Step 3: alpha-D-Glucosamine 1-phosphate => N-Acetyl-alpha-D-glucosamine 1-phosphate. Acetyl-CoA + alpha-D-Glucosamine 1-phosphate <=> CoA + N-Acetyl-alpha-D-glucosamine 1-phosphate (R05332, EC 2.3.1.157). Catalysed by bifunctional UDP-N-acetylglucosamine pyrophosphorylase / glucosamine-1-phosphate N-acetyltransferase: glmU (GJV52_06080).
Step 4: N-Acetyl-alpha-D-glucosamine 1-phosphate => UDP-N-acetyl-alpha-D-glucosamine. UTP + N-Acetyl-alpha-D-glucosamine 1-phosphate <=> Diphosphate + UDP-N-acetyl-alpha-D-glucosamine (R00416, EC 2.7.7.23). Catalysed by bifunctional UDP-N-acetylglucosamine pyrophosphorylase / glucosamine-1-phosphate N-acetyltransferase: glmU.
Step 5: UDP-N-acetyl-alpha-D-glucosamine => UDP-N-acetyl-3-(1-carboxyvinyl)-D-glucosamine. Phosphoenolpyruvate + UDP-N-acetyl-alpha-D-glucosamine <=> UDP-N-acetyl-3-(1-carboxyvinyl)-D-glucosamine + Orthophosphate (R00660, EC 2.5.1.7). Catalysed by UDP-N-acetylglucosamine 1-carboxyvinyltransferase: murA (GJV52_05865).
Step 6: UDP-N-acetyl-3-(1-carboxyvinyl)-D-glucosamine => UDP-N-acetylmuramate. UDP-N-acetylmuramate + NAD+ <=> UDP-N-acetyl-3-(1-carboxyvinyl)-D-glucosamine + NADH + H+ (R03191, EC 1.3.1.98). Catalysed by UDP-N-acetylmuramate dehydrogenase: murB (GJV52_10730). Alternatively: UDP-N-acetylmuramate + NADP+ <=> UDP-N-acetyl-3-(1-carboxyvinyl)-D-glucosamine + NADPH + H+ (R03192, EC 1.3.1.98). Catalysed by UDP-N-acetylmuramate dehydrogenase: murB.

[UDP-MurNAc biosynthesis, anhMurNAc => UDP-MurNAc (module M00996, complete in this genome)]
Step 1: 1,6-Anhydro-N-acetyl-beta-muramate => N-Acetylmuramic acid 6-phosphate. ATP + 1,6-Anhydro-N-acetyl-beta-muramate + H2O <=> ADP + N-Acetylmuramic acid 6-phosphate (R12755, EC 2.7.1.170). Catalysed by anhydro-N-acetylmuramic acid kinase: GJV52_03280.
Step 2: N-Acetylmuramic acid 6-phosphate => N-Acetylmuramate. N-Acetylmuramic acid 6-phosphate + H2O <=> N-Acetylmuramate + Orthophosphate (R11785, EC 3.1.3.105). Catalysed by N-acetyl-D-muramate 6-phosphate phosphatase: GJV52_01780.
Step 3: N-Acetylmuramate => N-Acetylmuramic acid alpha-1-phosphate. N-Acetylmuramate + ATP <=> N-Acetylmuramic acid alpha-1-phosphate + ADP (R11024, EC 2.7.1.221). Catalysed by N-acetylmuramate 1-kinase: GJV52_04650.
Step 4: N-Acetylmuramic acid alpha-1-phosphate => UDP-N-acetylmuramate. N-Acetylmuramic acid alpha-1-phosphate + UTP <=> UDP-N-acetylmuramate + Diphosphate (R11025, EC 2.7.7.99). Catalysed by N-acetyl-alpha-D-muramate 1-phosphate uridylyltransferase: GJV52_03635.

[UDP-Glc biosynthesis, Glc => UDP-Glc (module M00549, complete in this genome)]
Step 1: alpha-D-Glucose => alpha-D-Glucose 6-phosphate. ATP + alpha-D-Glucose <=> ADP + alpha-D-Glucose 6-phosphate (R01786, EC 2.7.1.2). Catalysed by glucokinase: GJV52_08775.
Step 2: alpha-D-Glucose 6-phosphate <=> D-Glucose 1-phosphate. D-Glucose 1-phosphate <=> alpha-D-Glucose 6-phosphate (R00959, EC 5.4.2.2). Catalysed by phosphoglucomutase: GJV52_01030.
Step 3: D-Glucose 1-phosphate <=> UDP-glucose. UTP + D-Glucose 1-phosphate <=> Diphosphate + UDP-glucose (R00289, EC 2.7.7.9). Catalysed by UTP--glucose-1-phosphate uridylyltransferase: galU (GJV52_01500).

[Further reactions]
* UDP-glucose <=> UDP-alpha-D-galactose (R00291, EC 5.1.3.2). Catalysed by UDP-glucose 4-epimerase: galE (GJV52_06915).
* N-Acetyl-D-glucosamine => N-Acetyl-alpha-D-glucosamine 1-phosphate. N-Acetyl-D-glucosamine + ATP <=> N-Acetyl-alpha-D-glucosamine 1-phosphate + ADP (R08968, EC 2.7.1.162, 2.7.1.-). Catalysed by N-acetylmuramate 1-kinase: GJV52_04650.
* Chitobiose => N-Acetyl-D-glucosamine. Chitobiose + H2O <=> 2 N-Acetyl-D-glucosamine (R00022, EC 3.2.1.52). Catalysed by beta-N-acetylhexosaminidase: nagZ (GJV52_02530); hexosaminidase: GJV52_02260.
* alpha-D-Glucose 6-phosphate <=> beta-D-Fructose 6-phosphate (R02740, EC 5.3.1.9). Catalysed by glucose-6-phosphate isomerase: GJV52_04245, GJV52_08785.
* alpha-D-Glucose 6-phosphate <=> D-Fructose 6-phosphate (R13199, EC 5.3.1.9). Catalysed by glucose-6-phosphate isomerase: GJV52_04245, GJV52_08785.
* D-Glucose 1-phosphate <=> ADP-glucose. ATP + D-Glucose 1-phosphate <=> Diphosphate + ADP-glucose (R00948, EC 2.7.7.27). Catalysed by glucose-1-phosphate adenylyltransferase: glgC (GJV52_06105).
* D-Mannose => D-Mannose 6-phosphate. Protein N(pi)-phospho-L-histidine + D-Mannose <=> Protein histidine + D-Mannose 6-phosphate (R02630, EC 2.7.1.191). Catalysed by mannose PTS system EIIA component: GJV52_07240.
* D-Fructose => D-Fructose 6-phosphate. ATP + D-Fructose <=> ADP + D-Fructose 6-phosphate (R00760, EC 2.7.1.4). Catalysed by fructokinase: GJV52_02360.

[Other genes on the map]
* neuC (GJV52_06955): UDP-N-acetylglucosamine 2-epimerase (hydrolyzing) [K08068; EC 3.2.1.183]
* siaC (GJV52_06945): polysialic acid capsule biosynthesis protein SiaC [K01654; EC 2.5.1.56]
* GJV52_06950: acylneuraminate cytidylyltransferase [K00983; EC 2.7.7.43]
* GJV52_08125: nucleotide sugar dehydrogenase [K13015; EC 1.1.1.136]
* GJV52_10485: 2Fe-2S iron-sulfur cluster binding domain-containing protein [K00523; EC 1.17.1.1]

[Modules complete in this genome]
* UDP-Glc biosynthesis, Glc => UDP-Glc (M00549)
* UDP-GlcNAc biosynthesis, prokaryotes, Fru-6P => UDP-GlcNAc (M00909)
* UDP-MurNAc biosynthesis, Fru-6P => UDP-MurNAc (M00995)
* UDP-MurNAc biosynthesis, anhMurNAc => UDP-MurNAc (M00996)
